UDP-alpha-D-glucuronate biosynthesis in Cruoricaptor ignavus

Class: Nucleotide-sugar biosynthesis. Proteins placed by automatic annotation (unreviewed entries).

Sub-pathway: UDP-alpha-D-glucuronate from UDP-alpha-D-glucose
Step 1 of 1: UDP-glucose 6-dehydrogenase (EC 1.1.1.22). Genes: SAMN05443429_104118 (A0A1M6DWL0)
  UDP-alpha-D-glucose + 2 NAD(+) + H2O = UDP-alpha-D-glucuronate + 2 NADH + 3 H(+) [RHEA:23596]
